Organism: Frigidibacter mobilis cai42, genome GCF_001620265.1 (Alphaproteobacteria); 20 of 21 orthologous groups of one pathway present.

- RpsA, Ribosomal protein S1 (COG0539): AKL17_RS04245 (WP_066810061.1, 561 aa)
- RpsB, Ribosomal protein S2 (COG0052): AKL17_RS07425 (WP_084739507.1, 257 aa)
- RpsC, Ribosomal protein S3 (COG0092): AKL17_RS01975 (WP_066809238.1, 236 aa)
- RpsD, Ribosomal protein S4 or related protein (COG0522): AKL17_RS04325 (WP_066810092.1, 206 aa)
- RpsE, Ribosomal protein S5 (COG0098): AKL17_RS02025 (WP_066809258.1, 188 aa)
- RpsF, Ribosomal protein S6 (COG0360): AKL17_RS25885 (WP_161343784.1, 151 aa)
- RpsG, Ribosomal protein S7 (COG0049): AKL17_RS01925 (WP_066809216.1, 156 aa)
- RpsH, Ribosomal protein S8 (COG0096): AKL17_RS02010 (WP_174549644.1, 132 aa)
- RpsI, Ribosomal protein S9 (COG0103): AKL17_RS09120 (WP_066812742.1, 165 aa)
- RpsJ, Ribosomal protein S10 (COG0051): AKL17_RS01940 (WP_066809219.1, 102 aa)
- RpsK, Ribosomal protein S11 (COG0100): AKL17_RS02060 (WP_066809277.1, 129 aa)
- RpsL, Ribosomal protein S12 (COG0048): AKL17_RS01920 (WP_010399029.1, 123 aa)
- RpsM, Ribosomal protein S13 (COG0099): AKL17_RS02055 (WP_066809273.1, 122 aa)
- RpsO, Ribosomal protein S15P/S13E (COG0184): AKL17_RS19775 (WP_066816912.1, 89 aa)
- RpsP, Ribosomal protein S16 (COG0228): AKL17_RS02410 (WP_066809422.1, 119 aa)
- RpsQ, Ribosomal protein S17 (COG0186): AKL17_RS01990 (WP_066809245.1, 79 aa)
- RpsR, Ribosomal protein S18 (COG0238): AKL17_RS12440 (WP_066813893.1, 75 aa)
- RpsS, Ribosomal protein S19 (COG0185): AKL17_RS01965 (WP_066809233.1, 92 aa)
- RpsT, Ribosomal protein S20 (COG0268): AKL17_RS03785 (WP_066809906.1, 89 aa)
- RpsU, Ribosomal protein S21 (COG0828): AKL17_RS24605 (WP_011748553.1, 68 aa)
Not found in this genome: RpsN (COG0199)

Pathway or system: Ribosome 30S subunit.
